A KEGG organism pathway
Organism: Malaciobacter mytili (Prokaryotes > Bacteria > Campylobacterota > Malaciobacter)
Projected from a reference pathway through KEGG orthologs, so not all of it need apply to this organism.

Reaction sequence 1:
Step 1: L-Aspartate => 4-Phospho-L-aspartate. ATP + L-Aspartate <=> ADP + 4-Phospho-L-aspartate (R00480, EC 2.7.2.4). Catalysed by aspartate kinase: lysC (AMYT_1473), AMYT_1659.
Step 2: 4-Phospho-L-aspartate => L-Aspartate 4-semialdehyde. L-Aspartate 4-semialdehyde + Orthophosphate + NADP+ <=> 4-Phospho-L-aspartate + NADPH + H+ (R02291, EC 1.2.1.11). Catalysed by aspartate-semialdehyde dehydrogenase: asd (AMYT_1946).
Step 3: L-Aspartate 4-semialdehyde <=> L-Homoserine. L-Homoserine + NAD+ <=> L-Aspartate 4-semialdehyde + NADH + H+ (R01773, EC 1.1.1.3). Catalysed by homoserine dehydrogenase: hom (AMYT_0104). Alternatively: L-Homoserine + NADP+ <=> L-Aspartate 4-semialdehyde + NADPH + H+ (R01775, EC 1.1.1.3). Catalysed by homoserine dehydrogenase: hom.
Step 4: L-Homoserine => O-Phospho-L-homoserine. ATP + L-Homoserine <=> ADP + O-Phospho-L-homoserine (R01771, EC 2.7.1.39). Catalysed by homoserine kinase: thrB (AMYT_0347); homoserine kinase type II: AMYT_1550.
Step 5: O-Phospho-L-homoserine => L-Threonine. O-Phospho-L-homoserine + H2O <=> L-Threonine + Orthophosphate (R01466, EC 4.2.3.1). Catalysed by threonine synthase: thrC (AMYT_0376).

Reaction sequence 2:
Step 1: L-Aspartate => 4-Phospho-L-aspartate. Reaction R00480 (lysC, AMYT_1659), as in step 1 of reaction sequence 1.
Step 2: 4-Phospho-L-aspartate => L-Aspartate 4-semialdehyde. Reaction R02291 (asd), as in step 2 of reaction sequence 1.
Step 3: L-Aspartate 4-semialdehyde => L-2,4-Diaminobutanoate. L-Glutamate + L-Aspartate 4-semialdehyde <=> 2-Oxoglutarate + L-2,4-Diaminobutanoate (R06977, EC 2.6.1.76). Catalysed by diaminobutyrate-2-oxoglutarate transaminase: ectB (AMYT_1657).
Step 4: L-2,4-Diaminobutanoate => N(gamma)-Acetyldiaminobutyrate. L-2,4-Diaminobutanoate + Acetyl-CoA <=> N(gamma)-Acetyldiaminobutyrate + CoA (R06978, EC 2.3.1.178). Catalysed by L-2,4-diaminobutyric acid acetyltransferase: ectA (AMYT_1656).
Step 5: N(gamma)-Acetyldiaminobutyrate => Ectoine. N(gamma)-Acetyldiaminobutyrate <=> H2O + Ectoine (R06979, EC 4.2.1.108). Catalysed by L-ectoine synthase: ectC (AMYT_1658).

Reaction sequence 3 (genes listed for only part of it):
Step 1: 3-Phospho-D-glycerate <=> 3-Phosphonooxypyruvate. 3-Phospho-D-glycerate + NAD+ <=> 3-Phosphonooxypyruvate + NADH + H+ (R01513, EC 1.1.1.95). Catalysed by D-3-phosphoglycerate dehydrogenase / 2-oxoglutarate reductase: serA (AMYT_0354), AMYT_1840.
Step 2: 3-Phosphonooxypyruvate <=> O-Phospho-L-serine. Reaction R04173. No gene is listed for this step.
Step 3: O-Phospho-L-serine => L-Serine. O-Phospho-L-serine + H2O <=> L-Serine + Orthophosphate (R00582, EC 3.1.3.3). Catalysed by phosphoserine phosphatase: serB (AMYT_2470).

Further reactions:
Glycine <=> L-Serine. 5,10-Methylenetetrahydrofolate + Glycine + H2O <=> Tetrahydrofolate + L-Serine (R00945, EC 2.1.2.1). Catalysed by glycine hydroxymethyltransferase: glyA2 (AMYT_0041), glyA1 (AMYT_0856).
L-Serine => Pyruvate. L-Serine <=> Pyruvate + Ammonia (R00220, EC 4.3.1.19). Catalysed by threonine dehydratase: ilvA (AMYT_0383).
Dihydrolipoylprotein => Lipoylprotein. Dihydrolipoylprotein + NAD+ <=> Lipoylprotein + NADH + H+ (R03815, EC 1.8.1.4). Catalysed by dihydrolipoyl dehydrogenase: lpdA (AMYT_1800).
L-Threonine => 2-Oxobutanoate. L-Threonine <=> 2-Oxobutanoate + Ammonia (R00996, EC 4.3.1.19). Catalysed by threonine dehydratase: ilvA.
L-Serine => Phosphatidylserine. CDP-diacylglycerol + L-Serine <=> CMP + Phosphatidylserine (R01800, EC 2.7.8.8). Catalysed by CDP-diacylglycerol---serine O-phosphatidyltransferase: pssA (AMYT_1502).
L-Serine => L-Tryptophan. L-Serine + Indoleglycerol phosphate <=> L-Tryptophan + D-Glyceraldehyde 3-phosphate + H2O (R02722, EC 4.2.1.20). Catalysed by tryptophan synthase alpha chain: trpA (AMYT_2181); tryptophan synthase beta chain: trpB1 (AMYT_0921), trpB2 (AMYT_1383).
D-Glycerate => 2-Phospho-D-glycerate. D-Glycerate + ATP <=> 2-Phospho-D-glycerate + ADP (R08572, EC 2.7.1.165). Catalysed by glycerate 2-kinase: glxK (AMYT_2352).
2-Phospho-D-glycerate <=> 3-Phospho-D-glycerate (R01518, EC 5.4.2.12). Catalysed by 2,3-bisphosphoglycerate-independent phosphoglycerate mutase: pgm (AMYT_2303).

This pathway is Glycine, serine and threonine metabolism - Malaciobacter mytili.
KEGG pathway amyt00260
Class: Metabolism > Amino acid metabolism

Serine is derived from 3-phospho-D-glycerate, an intermediate of glycolysis, and glycine is derived from serine. Threonine is an essential amino acid, which animals cannot synthesize. In bacteria and plants, threonine is derived from aspartate.

Modules complete in this genome:
Ectoine biosynthesis, aspartate => ectoine (M00033)
Threonine biosynthesis, aspartate => homoserine => threonine (M00018)
